Clusters of the STRING functional association network
Organism: Aspergillus sclerotialis

Ribosomal large subunit binding, and Ras GTPase GNL1-like: PHISCL_11145 (GTP-binding protein); PHISCL_10062 (60S ribosomal export protein NMD3); PHISCL_07482 (C2H2 finger domain protein); PHISCL_05902 (Curved dna-binding protein); TIF6 (Eukaryotic translation initiation factor 6)
Mixed, incl. tRNA methyltransferase complex, and DUS-like, FMN-binding domain: PHISCL_11135 (Uncharacterized protein); NCS2 (Cytoplasmic tRNA 2-thiolation protein 2); PHISCL_09394 (SAM_MT_RSMB_NOP domain-containing protein); PHISCL_07256 (Synthase); PHISCL_06767 (Pseudouridine synthase); PHISCL_08599 (Uncharacterized protein); PHISCL_08463 (RNA Methylase); PHISCL_07350 (tRNA Adenine-N1--methyltransferase); TRM8 (tRNA (guanine-N(7)-)-methyltransferase); PHISCL_09472 (Trna uracil-5--methyltransferase); NCS6 (Cytoplasmic tRNA 2-thiolation protein 1); PHISCL_03194 (N2,n2-dimethylguanosine tRNA methyltransferase); TRM82 (tRNA (guanine-N(7)-)-methyltransferase non-catalytic subunit TRM82); PHISCL_01302 (IgE-binding protein); PHISCL_01428 (tRNA pseudouridine synthase); PHISCL_01794 (tRNA-dihydrouridine(47) synthase [NAD(P)(+)]); PHISCL_03405 (PP-loop family); PHISCL_00188 (Uncharacterized protein)
Phosphomannomutase, and ANK repeat: PHISCL_08825 (HAD-superfamily hydrolase subfamily IIB); PHISCL_06277 (Uncharacterized protein); PHISCL_02302 (Ankyrin repeat protein); PHISCL_02301 (Ankyrin repeat protein); PHISCL_02251 (Uncharacterized protein)
Mixed, incl. tRNA methyltransferase complex, and DUS-like, FMN-binding domain: PHISCL_11135 (Uncharacterized protein); PHISCL_09394 (SAM_MT_RSMB_NOP domain-containing protein); PHISCL_07256 (Synthase); PHISCL_06767 (Pseudouridine synthase); PHISCL_08599 (Uncharacterized protein); PHISCL_08463 (RNA Methylase); PHISCL_07350 (tRNA Adenine-N1--methyltransferase); TRM8 (tRNA (guanine-N(7)-)-methyltransferase); PHISCL_09472 (Trna uracil-5--methyltransferase); PHISCL_03194 (N2,n2-dimethylguanosine tRNA methyltransferase); TRM82 (tRNA (guanine-N(7)-)-methyltransferase non-catalytic subunit TRM82); PHISCL_01428 (tRNA pseudouridine synthase); PHISCL_00188 (Uncharacterized protein)
tRNA (m1A) methyltransferase complex, and tRNA (guanine-N7-)-methyltransferase activity: PHISCL_08599 (Uncharacterized protein); PHISCL_07350 (tRNA Adenine-N1--methyltransferase); TRM8 (tRNA (guanine-N(7)-)-methyltransferase); TRM82 (tRNA (guanine-N(7)-)-methyltransferase non-catalytic subunit TRM82); PHISCL_00188 (Uncharacterized protein)
tRNA (guanine-N2-)-methyltransferase activity, and tRNA (uracil) methyltransferase activity: PHISCL_09394 (SAM_MT_RSMB_NOP domain-containing protein); PHISCL_07256 (Synthase); PHISCL_08463 (RNA Methylase); PHISCL_09472 (Trna uracil-5--methyltransferase); PHISCL_03194 (N2,n2-dimethylguanosine tRNA methyltransferase)
Mixed, incl. DEAD/DEAH box helicase, and rRNA (uridine-N3-)-methyltransferase activity: PHISCL_10853 (Ribosomal RNA-processing protein 8); PHISCL_09978 (Uncharacterized conserved protein DUF2373); PHISCL_05519 (DUF2431 domain-containing protein); PHISCL_04471 (Uncharacterized protein); PHISCL_06844 (Uncharacterized protein)
Tetratricopeptide repeat protein TTC27/Emw1, and Zinc finger, RanBP2-type superfamily: PHISCL_10926 (Uncharacterized protein); PHISCL_06329 (WD repeat-containing protein JIP5); PHISCL_01687 (Uncharacterized protein); PHISCL_00447 (Uncharacterized protein); PHISCL_00448 (TPR_REGION domain-containing protein)
Mixed, incl. Possible Fer4-like domain in RNase L inhibitor, RLI, and Sulfuric ester hydrolase activity: PHISCL_09927 (Pre-rRNA processing protein); PHISCL_09043 (Ankyrin repeat protein); PHISCL_10312 (Cellular morphogenesis protein); TSR3 (Ribosome biogenesis protein TSR3); PHISCL_00884 (Translation machinery-associated protein)
Telomere Extension By Telomerase, and miRNA processing: PHISCL_11263 (Centromere microtubule-binding protein CBF5); PHISCL_10594 (POT1PC domain-containing protein); PHISCL_08818 (SRP40_C domain-containing protein); PHISCL_08243 (snoRNP assembly factor Naf1); PHISCL_07054 (Telo_bind domain-containing protein); PIF1 (ATP-dependent DNA helicase PIF1); PHISCL_03395 (La domain protein); PHISCL_03174 (Ribosome biogenesis protein Nhp2); PHISCL_01648 (Uncharacterized protein); PHISCL_04457 (Palmitoyltransferase); PHISCL_05522 (Centromere microtubule-binding protein CBF5); PHISCL_00391 (H/ACA ribonucleoprotein complex subunit); PHISCL_01465 (WD repeat-containing protein); PHISCL_02795 (Methyltransferase activity); PHISCL_00321 (Telomerase reverse transcriptase)
Telomere Extension By Telomerase: PHISCL_11263 (Centromere microtubule-binding protein CBF5); PHISCL_10594 (POT1PC domain-containing protein); PHISCL_07054 (Telo_bind domain-containing protein); PIF1 (ATP-dependent DNA helicase PIF1); PHISCL_03174 (Ribosome biogenesis protein Nhp2); PHISCL_01648 (Uncharacterized protein); PHISCL_04457 (Palmitoyltransferase); PHISCL_00391 (H/ACA ribonucleoprotein complex subunit); PHISCL_01465 (WD repeat-containing protein); PHISCL_00321 (Telomerase reverse transcriptase)
Box H/ACA RNP complex, and Telomerase RNA binding: PHISCL_11263 (Centromere microtubule-binding protein CBF5); PHISCL_03174 (Ribosome biogenesis protein Nhp2); PHISCL_01648 (Uncharacterized protein); PHISCL_00391 (H/ACA ribonucleoprotein complex subunit); PHISCL_01465 (WD repeat-containing protein)
Mixed, incl. miRNA processing, and La-type HTH domain: PHISCL_08818 (SRP40_C domain-containing protein); PHISCL_08243 (snoRNP assembly factor Naf1); PHISCL_03395 (La domain protein); PHISCL_05522 (Centromere microtubule-binding protein CBF5); PHISCL_02795 (Methyltransferase activity)
RNA Polymerase III Transcription Initiation From Type 2 Promoter, and RNA polymerase I complex: PHISCL_10200 (Uncharacterized protein); PHISCL_09741 (DNA-directed RNA polymerase subunit beta); PHISCL_09974 (Transcription factor); PHISCL_09112 (DNA-directed RNA polymerase subunit); PHISCL_08839 (Uncharacterized protein); PHISCL_10306 (Phosphoglycerate mutase family protein); PHISCL_08262 (Uncharacterized protein); PHISCL_07046 (Uncharacterized protein); PHISCL_10579 (DNA-directed RNA polymerase); PHISCL_06335 (Uncharacterized protein); PHISCL_05465 (Uncharacterized protein); PHISCL_05407 (Transcription factor TFIIIB); PHISCL_08776 (RNA_pol_L_2 domain-containing protein); PHISCL_05490 (RNA polymerase I); PHISCL_04308 (B-block_TFIIIC domain-containing protein); PHISCL_04908 (DNA-directed RNA polymerase subunit beta); PHISCL_05189 (RPOLD domain-containing protein); PHISCL_03028 (Uncharacterized protein); PHISCL_02255 (DNA-directed RNA polymerase III); PHISCL_08241 (DNA-directed RNA polymerase subunit); PHISCL_01828 (DNA-directed RNA polymerase III subunit RPC6); PHISCL_05255 (DNA-directed RNA polymerase III subunit); PHISCL_01210 (DNA-directed RNA polymerase subunit); PHISCL_02858 (Uncharacterized protein); PHISCL_04500 (DNA-directed RNA polymerase subunit); PHISCL_05256 (Uncharacterized protein); PHISCL_06215 (Uncharacterized protein); PHISCL_03986 (Transcription factor); PHISCL_01807 (Rna polymerase I subunit); PHISCL_01586 (RNA polymerase III subunit C3)
RNA polymerase III complex, and RNA Polymerase I Transcription Initiation: PHISCL_10200 (Uncharacterized protein); PHISCL_09741 (DNA-directed RNA polymerase subunit beta); PHISCL_09112 (DNA-directed RNA polymerase subunit); PHISCL_08262 (Uncharacterized protein); PHISCL_07046 (Uncharacterized protein); PHISCL_10579 (DNA-directed RNA polymerase); PHISCL_06335 (Uncharacterized protein); PHISCL_05465 (Uncharacterized protein); PHISCL_05407 (Transcription factor TFIIIB); PHISCL_08776 (RNA_pol_L_2 domain-containing protein); PHISCL_05490 (RNA polymerase I); PHISCL_04908 (DNA-directed RNA polymerase subunit beta); PHISCL_05189 (RPOLD domain-containing protein); PHISCL_02255 (DNA-directed RNA polymerase III); PHISCL_08241 (DNA-directed RNA polymerase subunit); PHISCL_01828 (DNA-directed RNA polymerase III subunit RPC6); PHISCL_05255 (DNA-directed RNA polymerase III subunit); PHISCL_01210 (DNA-directed RNA polymerase subunit); PHISCL_02858 (Uncharacterized protein); PHISCL_04500 (DNA-directed RNA polymerase subunit); PHISCL_05256 (Uncharacterized protein); PHISCL_06215 (Uncharacterized protein); PHISCL_01807 (Rna polymerase I subunit); PHISCL_01586 (RNA polymerase III subunit C3)
RNA polymerase III complex, and Transcription factor TFIIIB complex: PHISCL_10200 (Uncharacterized protein); PHISCL_08262 (Uncharacterized protein); PHISCL_07046 (Uncharacterized protein); PHISCL_10579 (DNA-directed RNA polymerase); PHISCL_06335 (Uncharacterized protein); PHISCL_05407 (Transcription factor TFIIIB); PHISCL_08776 (RNA_pol_L_2 domain-containing protein); PHISCL_04908 (DNA-directed RNA polymerase subunit beta); PHISCL_05189 (RPOLD domain-containing protein); PHISCL_02255 (DNA-directed RNA polymerase III); PHISCL_01828 (DNA-directed RNA polymerase III subunit RPC6); PHISCL_05255 (DNA-directed RNA polymerase III subunit); PHISCL_01210 (DNA-directed RNA polymerase subunit); PHISCL_02858 (Uncharacterized protein); PHISCL_04500 (DNA-directed RNA polymerase subunit); PHISCL_05256 (Uncharacterized protein); PHISCL_06215 (Uncharacterized protein); PHISCL_01586 (RNA polymerase III subunit C3)
RNA polymerase III complex: PHISCL_10200 (Uncharacterized protein); PHISCL_07046 (Uncharacterized protein); PHISCL_06335 (Uncharacterized protein); PHISCL_08776 (RNA_pol_L_2 domain-containing protein); PHISCL_04908 (DNA-directed RNA polymerase subunit beta); PHISCL_05189 (RPOLD domain-containing protein); PHISCL_02255 (DNA-directed RNA polymerase III); PHISCL_01828 (DNA-directed RNA polymerase III subunit RPC6); PHISCL_05255 (DNA-directed RNA polymerase III subunit); PHISCL_01210 (DNA-directed RNA polymerase subunit); PHISCL_01586 (RNA polymerase III subunit C3)
tRNA transcription, and C2C2 Zinc finger: PHISCL_06335 (Uncharacterized protein); PHISCL_08776 (RNA_pol_L_2 domain-containing protein); PHISCL_04908 (DNA-directed RNA polymerase subunit beta); PHISCL_05189 (RPOLD domain-containing protein); PHISCL_02255 (DNA-directed RNA polymerase III); PHISCL_01210 (DNA-directed RNA polymerase subunit)
RNA Polymerase I Transcription Initiation: PHISCL_09741 (DNA-directed RNA polymerase subunit beta); PHISCL_05465 (Uncharacterized protein); PHISCL_05490 (RNA polymerase I); PHISCL_08241 (DNA-directed RNA polymerase subunit); PHISCL_01807 (Rna polymerase I subunit)
Transcription factor TFIIIC complex: PHISCL_09974 (Transcription factor); PHISCL_08839 (Uncharacterized protein); PHISCL_10306 (Phosphoglycerate mutase family protein); PHISCL_04308 (B-block_TFIIIC domain-containing protein); PHISCL_03028 (Uncharacterized protein)
Mixed, incl. Mitochondrial tRNA wobble uridine modification, and tRNA pseudouridine synthesis: PHISCL_08608 (Mitochondrial GTPase 1); PHISCL_07639 (GTP binding protein EngB); PHISCL_07571 (GTP-Binding protein); PHISCL_06372 (tRNA modification GTPase); PHISCL_05411 (Mitochondrial translation optimization protein); PHISCL_04298 (Pseudouridine synthase); PHISCL_05878 (Pseudouridine synthase); PHISCL_04697 (2-nitropropane dioxygenase); PHISCL_04040 (RNA methyltransferase); PHISCL_04026 (Uncharacterized protein); PHISCL_04073 (Uncharacterized protein)
tRNA pseudouridine synthesis, and Alpha/beta knot methyltransferases: PHISCL_08608 (Mitochondrial GTPase 1); PHISCL_07639 (GTP binding protein EngB); PHISCL_04298 (Pseudouridine synthase); PHISCL_05878 (Pseudouridine synthase); PHISCL_04040 (RNA methyltransferase)
Wobble position ribose methylation, and tRNA (cytosine-3-)-methyltransferase activity: PHISCL_10494 (HEAT repeat protein); PHISCL_08570 (HEAT repeat protein); PHISCL_06322 (Methyltransferase-like protein); PHISCL_08115 (tRNA Uridine-2'-O--methyltransferase TRM7); PHISCL_03978 (WD repeat protein)
Mixed, incl. TRAMP complex, and Positive regulation of cytoplasmic translation: PHISCL_08384 (Zinc knuckle domain-containing protein); PHISCL_07816 (RNA binding protein); PHISCL_06766 (Uncharacterized protein); PHISCL_05443 (Eukaryotic translation initiation factor 2A); PHISCL_10438 (Uncharacterized protein); PHISCL_07969 (Uncharacterized protein); PHISCL_07776 (ZnF_C2HC); PHISCL_00992 (PAP-associated domain-containing protein); PHISCL_01809 (Uncharacterized protein); PHISCL_01244 (Uncharacterized protein); PHISCL_00365 (Topoisomerase family protein TRF4)
TRAMP complex, and Positive regulation of cytoplasmic translation: PHISCL_08384 (Zinc knuckle domain-containing protein); PHISCL_05443 (Eukaryotic translation initiation factor 2A); PHISCL_07969 (Uncharacterized protein); PHISCL_07776 (ZnF_C2HC); PHISCL_00992 (PAP-associated domain-containing protein); PHISCL_00365 (Topoisomerase family protein TRF4)
Mixed, incl. SRR1 domain, and Cul8-RING ubiquitin ligase complex: PHISCL_06962 (Uncharacterized protein); PHISCL_09101 (Uncharacterized protein); PHISCL_02557 (SRR1); PHISCL_01762 (Uncharacterized protein); PHISCL_05960 (Uncharacterized protein)
tRNA aminoacylation, and Amidase: PHISCL_11284 (Glutamyl-tRNA synthetase); PHISCL_11280 (Uncharacterized protein); PHISCL_10424 (Glutaminyl-tRNA synthetase); PHISCL_09933 (Aspartyl-tRNA synthetase); PHISCL_09382 (Valyl-trna synthetase); PHISCL_09215 (Leucyl-tRNA synthetase); PHISCL_09495 (Leucyl-tRNA synthetase); PHISCL_08953 (Methionyl-tRNA synthetase); PHISCL_10636 (Leucyl-tRNA synthetase); PHISCL_08600 (Cysteinyl-tRNA synthetase); PHISCL_08501 (Prolyl-tRNA synthetase); PHISCL_08371 (Tryptophanyl-tRNA synthetase); PHISCL_08523 (Amidase); PHISCL_09391 (Glutaminyl-tRNA synthetase); PHISCL_07242 (Tryptophanyl-tRNA synthetase); PHISCL_07855 (GTP-binding protein); PHISCL_08283 (RF_PROK_I domain-containing protein); PHISCL_05969 (Phenylalanyl-tRNA synthetase); PHISCL_05346 (Amidase); PHISCL_06048 (Seryl-trna synthetase); PHISCL_04663 (Uncharacterized protein); PHISCL_08372 (Phenylalanyl-tRNA synthetase); PHISCL_04565 (Tyrosine--tRNA ligase); PHISCL_04495 (Uncharacterized conserved protein DUF2156); PHISCL_04274 (Tyrosine--tRNA ligase); PHISCL_04839 (Uncharacterized protein); PHISCL_07901 (Lysyl-tRNA synthetase); PHISCL_03200 (Glutamyl-tRNA(Gln) amidotransferase subunit A, mitochondrial); PHISCL_03236 (Prolyl-tRNA synthetase); PHISCL_08491 (Glutamyl-tRNA synthetase); PHISCL_03285 (Tyrosine--tRNA ligase); PHISCL_06949 (Aspartyl-tRNA synthetase); PHISCL_02954 (DNA polymerase gamma); PHISCL_02706 (Amidase); PHISCL_07804 (Phenylalanyl-tRNA synthetase, beta); PHISCL_03392 (Obg-like ATPase 1); PHISCL_03907 (Isoleucyl-tRNA synthetase); PHISCL_07999 (Aspartyl-tRNA synthetase); PHISCL_02291 (Uncharacterized protein); PHISCL_02626 (Isoleucyl-tRNA synthetase); PHISCL_07815 (Asparaginyl-tRNA synthetase); PHISCL_01644 (Glycyl-tRNA synthetase); PHISCL_02739 (Arginyl-tRNA synthetase); PHISCL_00823 (Prolyl-tRNA synthetase); PHISCL_04665 (DUF28 domain-containing protein); PHISCL_01113 (Seryl-trna synthetase); PHISCL_04574 (Amidase); PHISCL_00601 (Lysine--tRNA ligase); PHISCL_01116 (Methyltransferase); PHISCL_02040 (Methionyl-tRNA synthetase); PHISCL_00258 (Acetamidase); PHISCL_01639 (Peptidyl-tRNA hydrolase); PHISCL_05776 (Glutamyl-tRNA(Gln) amidotransferase subunit B, mitochondrial); PHISCL_04831 (BTB POZ domain-containing protein); PHISCL_03228 (tRNA-binding domain-containing protein); PHISCL_04412 (Amidase); PHISCL_05107 (Amidase); PHISCL_01781 (N-acylethanolamine amidohydrolase)
tRNA aminoacylation: PHISCL_11284 (Glutamyl-tRNA synthetase); PHISCL_11280 (Uncharacterized protein); PHISCL_10424 (Glutaminyl-tRNA synthetase); PHISCL_09933 (Aspartyl-tRNA synthetase); PHISCL_09382 (Valyl-trna synthetase); PHISCL_09215 (Leucyl-tRNA synthetase); PHISCL_09495 (Leucyl-tRNA synthetase); PHISCL_08953 (Methionyl-tRNA synthetase); PHISCL_10636 (Leucyl-tRNA synthetase); PHISCL_08600 (Cysteinyl-tRNA synthetase); PHISCL_08501 (Prolyl-tRNA synthetase); PHISCL_08371 (Tryptophanyl-tRNA synthetase); PHISCL_08523 (Amidase); PHISCL_09391 (Glutaminyl-tRNA synthetase); PHISCL_07242 (Tryptophanyl-tRNA synthetase); PHISCL_05969 (Phenylalanyl-tRNA synthetase); PHISCL_05346 (Amidase); PHISCL_06048 (Seryl-trna synthetase); PHISCL_08372 (Phenylalanyl-tRNA synthetase); PHISCL_04565 (Tyrosine--tRNA ligase); PHISCL_04495 (Uncharacterized conserved protein DUF2156); PHISCL_04274 (Tyrosine--tRNA ligase); PHISCL_04839 (Uncharacterized protein); PHISCL_07901 (Lysyl-tRNA synthetase); PHISCL_03200 (Glutamyl-tRNA(Gln) amidotransferase subunit A, mitochondrial); PHISCL_03236 (Prolyl-tRNA synthetase); PHISCL_08491 (Glutamyl-tRNA synthetase); PHISCL_03285 (Tyrosine--tRNA ligase); PHISCL_06949 (Aspartyl-tRNA synthetase); PHISCL_02954 (DNA polymerase gamma); PHISCL_02706 (Amidase); PHISCL_07804 (Phenylalanyl-tRNA synthetase, beta); PHISCL_03907 (Isoleucyl-tRNA synthetase); PHISCL_07999 (Aspartyl-tRNA synthetase); PHISCL_02626 (Isoleucyl-tRNA synthetase); PHISCL_07815 (Asparaginyl-tRNA synthetase); PHISCL_01644 (Glycyl-tRNA synthetase); PHISCL_02739 (Arginyl-tRNA synthetase); PHISCL_00823 (Prolyl-tRNA synthetase); PHISCL_01113 (Seryl-trna synthetase); PHISCL_04574 (Amidase); PHISCL_00601 (Lysine--tRNA ligase); PHISCL_02040 (Methionyl-tRNA synthetase); PHISCL_00258 (Acetamidase); PHISCL_05776 (Glutamyl-tRNA(Gln) amidotransferase subunit B, mitochondrial); PHISCL_03228 (tRNA-binding domain-containing protein); PHISCL_04412 (Amidase); PHISCL_05107 (Amidase); PHISCL_01781 (N-acylethanolamine amidohydrolase)
tRNA aminoacylation for protein translation: PHISCL_11284 (Glutamyl-tRNA synthetase); PHISCL_11280 (Uncharacterized protein); PHISCL_10424 (Glutaminyl-tRNA synthetase); PHISCL_09382 (Valyl-trna synthetase); PHISCL_09215 (Leucyl-tRNA synthetase); PHISCL_09495 (Leucyl-tRNA synthetase); PHISCL_08953 (Methionyl-tRNA synthetase); PHISCL_10636 (Leucyl-tRNA synthetase); PHISCL_08600 (Cysteinyl-tRNA synthetase); PHISCL_08501 (Prolyl-tRNA synthetase); PHISCL_08371 (Tryptophanyl-tRNA synthetase); PHISCL_09391 (Glutaminyl-tRNA synthetase); PHISCL_07242 (Tryptophanyl-tRNA synthetase); PHISCL_05969 (Phenylalanyl-tRNA synthetase); PHISCL_06048 (Seryl-trna synthetase); PHISCL_08372 (Phenylalanyl-tRNA synthetase); PHISCL_04565 (Tyrosine--tRNA ligase); PHISCL_04495 (Uncharacterized conserved protein DUF2156); PHISCL_04274 (Tyrosine--tRNA ligase); PHISCL_04839 (Uncharacterized protein); PHISCL_07901 (Lysyl-tRNA synthetase); PHISCL_03236 (Prolyl-tRNA synthetase); PHISCL_08491 (Glutamyl-tRNA synthetase); PHISCL_03285 (Tyrosine--tRNA ligase); PHISCL_07804 (Phenylalanyl-tRNA synthetase, beta); PHISCL_03907 (Isoleucyl-tRNA synthetase); PHISCL_02626 (Isoleucyl-tRNA synthetase); PHISCL_02739 (Arginyl-tRNA synthetase); PHISCL_00823 (Prolyl-tRNA synthetase); PHISCL_01113 (Seryl-trna synthetase); PHISCL_00601 (Lysine--tRNA ligase); PHISCL_02040 (Methionyl-tRNA synthetase); PHISCL_03228 (tRNA-binding domain-containing protein)
tRNA Aminoacylation: PHISCL_11284 (Glutamyl-tRNA synthetase); PHISCL_11280 (Uncharacterized protein); PHISCL_10424 (Glutaminyl-tRNA synthetase); PHISCL_09382 (Valyl-trna synthetase); PHISCL_09215 (Leucyl-tRNA synthetase); PHISCL_09495 (Leucyl-tRNA synthetase); PHISCL_08953 (Methionyl-tRNA synthetase); PHISCL_10636 (Leucyl-tRNA synthetase); PHISCL_08501 (Prolyl-tRNA synthetase); PHISCL_09391 (Glutaminyl-tRNA synthetase); PHISCL_05969 (Phenylalanyl-tRNA synthetase); PHISCL_08372 (Phenylalanyl-tRNA synthetase); PHISCL_04565 (Tyrosine--tRNA ligase); PHISCL_04495 (Uncharacterized conserved protein DUF2156); PHISCL_04274 (Tyrosine--tRNA ligase); PHISCL_04839 (Uncharacterized protein); PHISCL_07901 (Lysyl-tRNA synthetase); PHISCL_03236 (Prolyl-tRNA synthetase); PHISCL_08491 (Glutamyl-tRNA synthetase); PHISCL_07804 (Phenylalanyl-tRNA synthetase, beta); PHISCL_03907 (Isoleucyl-tRNA synthetase); PHISCL_02626 (Isoleucyl-tRNA synthetase); PHISCL_02739 (Arginyl-tRNA synthetase); PHISCL_00823 (Prolyl-tRNA synthetase); PHISCL_00601 (Lysine--tRNA ligase); PHISCL_02040 (Methionyl-tRNA synthetase); PHISCL_03228 (tRNA-binding domain-containing protein)
Selenoamino acid metabolism, and Aminoacyl-tRNA synthetase, class Ia, anticodon-binding: PHISCL_11284 (Glutamyl-tRNA synthetase); PHISCL_11280 (Uncharacterized protein); PHISCL_10424 (Glutaminyl-tRNA synthetase); PHISCL_09215 (Leucyl-tRNA synthetase); PHISCL_08953 (Methionyl-tRNA synthetase); PHISCL_10636 (Leucyl-tRNA synthetase); PHISCL_08501 (Prolyl-tRNA synthetase); PHISCL_09391 (Glutaminyl-tRNA synthetase); PHISCL_07901 (Lysyl-tRNA synthetase); PHISCL_03236 (Prolyl-tRNA synthetase); PHISCL_08491 (Glutamyl-tRNA synthetase); PHISCL_03907 (Isoleucyl-tRNA synthetase); PHISCL_02626 (Isoleucyl-tRNA synthetase); PHISCL_02739 (Arginyl-tRNA synthetase); PHISCL_00823 (Prolyl-tRNA synthetase); PHISCL_00601 (Lysine--tRNA ligase); PHISCL_02040 (Methionyl-tRNA synthetase); PHISCL_03228 (tRNA-binding domain-containing protein)
prolyl-tRNA aminoacylation, and Ribosomal protein L25/Gln-tRNA synthetase, N-terminal: PHISCL_10424 (Glutaminyl-tRNA synthetase); PHISCL_08501 (Prolyl-tRNA synthetase); PHISCL_08491 (Glutamyl-tRNA synthetase); PHISCL_03907 (Isoleucyl-tRNA synthetase); PHISCL_02739 (Arginyl-tRNA synthetase); PHISCL_00823 (Prolyl-tRNA synthetase)
Methionyl glutamyl tRNA synthetase complex, and Isoleucine-tRNA ligase: PHISCL_11284 (Glutamyl-tRNA synthetase); PHISCL_09391 (Glutaminyl-tRNA synthetase); PHISCL_03236 (Prolyl-tRNA synthetase); PHISCL_02626 (Isoleucyl-tRNA synthetase); PHISCL_02040 (Methionyl-tRNA synthetase); PHISCL_03228 (tRNA-binding domain-containing protein)
phenylalanyl-tRNA aminoacylation, and Tyrosine-tRNA ligase: PHISCL_05969 (Phenylalanyl-tRNA synthetase); PHISCL_08372 (Phenylalanyl-tRNA synthetase); PHISCL_04565 (Tyrosine--tRNA ligase); PHISCL_04274 (Tyrosine--tRNA ligase); PHISCL_07804 (Phenylalanyl-tRNA synthetase, beta)
Aspartyl/Asparaginyl-tRNA synthetase, class IIb, and Amidase: PHISCL_09933 (Aspartyl-tRNA synthetase); PHISCL_08523 (Amidase); PHISCL_03200 (Glutamyl-tRNA(Gln) amidotransferase subunit A, mitochondrial); PHISCL_06949 (Aspartyl-tRNA synthetase); PHISCL_02706 (Amidase); PHISCL_07999 (Aspartyl-tRNA synthetase); PHISCL_07815 (Asparaginyl-tRNA synthetase); PHISCL_05776 (Glutamyl-tRNA(Gln) amidotransferase subunit B, mitochondrial); PHISCL_05107 (Amidase); PHISCL_01781 (N-acylethanolamine amidohydrolase)
aspartyl-tRNA aminoacylation, and Positive regulation of cell adhesion: PHISCL_09933 (Aspartyl-tRNA synthetase); PHISCL_06949 (Aspartyl-tRNA synthetase); PHISCL_07999 (Aspartyl-tRNA synthetase); PHISCL_05776 (Glutamyl-tRNA(Gln) amidotransferase subunit B, mitochondrial); PHISCL_01781 (N-acylethanolamine amidohydrolase)
Mixed, incl. OBG-type guanine nucleotide-binding (G) domain, and RF-1 domain: PHISCL_07855 (GTP-binding protein); PHISCL_08283 (RF_PROK_I domain-containing protein); PHISCL_03392 (Obg-like ATPase 1); PHISCL_04665 (DUF28 domain-containing protein); PHISCL_01116 (Methyltransferase); PHISCL_01639 (Peptidyl-tRNA hydrolase)
Mixed, incl. Tuberculosis, and The canonical retinoid cycle in rods (twilight vision): PHISCL_08444 (Phosphotransferase enzyme family); PHISCL_04634 (Conserved serine-rich protein); PHISCL_03075 (Phosphotransferase enzyme family); PHISCL_00874 (Uncharacterized protein); PHISCL_02168 (Transcription factor)
Mixed, incl. Exonuclease, RNase T/DNA polymerase III, and Strictosidine synthase activity: PHISCL_10844 (Uncharacterized protein); PHISCL_10525 (RNA exonuclease); PHISCL_09638 (tRNA nucleotidyltransferase); PHISCL_09602 (RNA exonuclease); PHISCL_09051 (Uncharacterized protein); PAN2 (PAN2-PAN3 deadenylation complex catalytic subunit PAN2); PHISCL_09046 (Exonuclease); PHISCL_07888 (tRNA nucleotidyltransferase); PHISCL_07302 (Gluconolactonase); PHISCL_07311 (ATP-dependent RNA helicase SUV3); PHISCL_05529 (25S rRNA adenine-N(1) methyltransferase); PHISCL_04143 (Oligoribonuclease); PHISCL_02069 (SMP-30/Gluconolaconase/LRE-like region); PAN3 (PAN2-PAN3 deadenylation complex subunit PAN3); PHISCL_00687 (Exonuclease domain-containing protein); PHISCL_00593 (Uncharacterized protein); PHISCL_02537 (Polyadenylate-binding protein)
Mixed, incl. Strictosidine synthase activity, and Probable RNA and SrmB- binding site of polymerase A: PHISCL_10525 (RNA exonuclease); PHISCL_09638 (tRNA nucleotidyltransferase); PHISCL_09051 (Uncharacterized protein); PHISCL_07302 (Gluconolactonase); PHISCL_05529 (25S rRNA adenine-N(1) methyltransferase); PHISCL_00593 (Uncharacterized protein)
